Coenzyme metabolism > tetrapyrrol biosynthesis > uroporphyrinogen III formation > porphobilinogen deaminase
Lolium perenne, MapMan bin assignment (PLAZA 5.0)

Identifier: 7.12.2.2
Parent bin: Coenzyme metabolism > tetrapyrrol biosynthesis > uroporphyrinogen III formation

Genes assigned to this bin (1):
- V3.Lp_chr6_0G4872
